A KEGG organism pathway
Organism: Xenorhabdus budapestensis (Prokaryotes > Bacteria > Enterobacteria > Xenorhabdus)
Genes are placed on KEGG's reference pathway by orthology. The organism may not use every step.

## Genes
rpoB (HGO23_01505): DNA-directed RNA polymerase subunit beta [K03043; EC 2.7.7.6]
rpoC (HGO23_01510): DNA-directed RNA polymerase subunit beta' [K03046; EC 2.7.7.6]
rpoA (HGO23_18480): DNA-directed RNA polymerase subunit alpha [K03040; EC 2.7.7.6]
rpoZ (HGO23_00990): DNA-directed RNA polymerase subunit omega [K03060; EC 2.7.7.6]

This pathway is RNA polymerase - Xenorhabdus budapestensis.
KEGG pathway xbu03020
Class: Genetic Information Processing > Transcription
